UDP-N-acetyl-alpha-D-glucosamine biosynthesis in Actinacidiphila alni

Class: Nucleotide-sugar biosynthesis. Proteins placed by automatic annotation (unreviewed entries).

Sub-pathway: UDP-N-acetyl-alpha-D-glucosamine from N-acetyl-alpha-D-glucosamine 1-phosphate
Step 1 of 1: UDP-N-acetylglucosamine diphosphorylase (EC 2.7.7.23); glucosamine-1-phosphate N-acetyltransferase (EC 2.3.1.157). Genes: glmU (SAMN05216251_108107, A0A1I2FYF3)
  N-acetyl-alpha-D-glucosamine 1-phosphate + UTP + H(+) = UDP-N-acetyl-alpha-D-glucosamine + diphosphate [RHEA:13509]
  alpha-D-glucosamine 1-phosphate + acetyl-CoA = N-acetyl-alpha-D-glucosamine 1-phosphate + CoA + H(+) [RHEA:13725]
